Carbohydrate-active enzymes of one genome, by CAZy family (locus or protein name [GenBank protein]).
Glycoside Hydrolases (GH) in 32 proteins; GlycosylTransferases (GT) in 49 proteins; Polysaccharide Lyases (PL) in 2 proteins; Carbohydrate Esterases (CE) in 4 proteins; Auxiliary Activitys (AA) in 3 proteins; Carbohydrate-Binding Modules (CBM) in 13 proteins

GH3 (2): HKW96_06580 (BglX) [XFD51264.1]; HKW96_09515 (NagZ) [XFD52918.1]
GH13 (4): HKW96_13700 (TreS) [XFD52607.1]; HKW96_23640 (TreC) [XFD48849.1]; HKW96_13695 [XFD52606.1]; HKW96_13770 [XFD52621.1]
GH17 (1): HKW96_08230 [XFD51582.1]
GH17+GT2 (1): HKW96_05575 [XFD51074.1]
GH18 (1): HKW96_16155 [XFD47471.1]
GH18+CBM12 (1): HKW96_10105 [XFD51925.1]
GH19 (2): HKW96_05985 [XFD51152.1]; HKW96_29115 [XFD49882.1]
GH23 (3): HKW96_20735 [XFD48309.1]; HKW96_05145 (MltF) [XFD50989.1]; HKW96_09450 [XFD51813.1]
GH23+CBM50+CBM50 (1): HKW96_13150 [XFD52500.1]
GH39 (1): HKW96_25350 [XFD49168.1]
GH50 (1): HKW96_06250 [XFD51201.1]
GH68 (1): HKW96_23935 [XFD48905.1]
GH73 (1): HKW96_07730 (FlgJ) [XFD51486.1]
GH77 (1): HKW96_13775 (MalQ) [XFD52622.1]
GH102 (1): HKW96_27685 [XFD49609.1]
GH103 (2): HKW96_26055 [XFD49299.1]; HKW96_26090 (MltB) [XFD49306.1]
GH186 (2): HKW96_05340 [XFD51027.1]; HKW96_02010 [XFD50409.1]
GHnc (2): HKW96_18085 [XFD47828.1]; HKW96_14380 [XFD52946.1]
GT2 (9): HKW96_02015 (MdoH) [XFD50410.1]; HKW96_23510 [XFD48823.1]; HKW96_14330 [XFD52728.1]; HKW96_14325 [XFD52727.1]; HKW96_04935 (Alg8) [XFD50948.1]; HKW96_14560 (ArnC) [XFD52768.1]; HKW96_25330 [XFD53027.1]; HKW96_00910 (PgaC) [XFD50203.1]; HKW96_02325 [XFD50468.1]
GT2+GT2 (2): HKW96_07785 [XFD51496.1]; HKW96_07745 [XFD51489.1]
GT4 (16): HKW96_25345 [XFD49167.1]; HKW96_29735 [XFD49998.1]; HKW96_02500 [XFD50501.1]; HKW96_29740 [XFD49999.1]; HKW96_22910 [XFD48712.1]; HKW96_04595 [XFD50886.1]; HKW96_20855 [XFD48330.1]; HKW96_29700 [XFD49991.1]; HKW96_02470 [XFD50495.1]; HKW96_14340 [XFD52944.1]; HKW96_25355 [XFD49169.1]; HKW96_29695 [XFD49990.1]; HKW96_25360 [XFD49170.1]; HKW96_29730 [XFD49997.1]; HKW96_02525 [XFD50506.1]; HKW96_20860 [XFD48331.1]
GT4+GT4+GT4 (1): HKW96_20885 [XFD48336.1]
GT5 (1): HKW96_13785 (GlgA) [XFD52624.1]
GT9 (2): HKW96_02465 (WaaC) [XFD50494.1]; HKW96_02460 (WaaF) [XFD50493.1]
GT19 (1): HKW96_05690 (LpxB) [XFD51096.1]
GT28 (1): HKW96_24185 (MurG) [XFD48953.1]
GT30 (1): HKW96_02585 (WaaA) [XFD50516.1]
GT35 (1): HKW96_01905 [XFD50390.1]
GT51 (4): HKW96_03285 (PbpC) [XFD52886.1]; HKW96_25135 (MrcB) [XFD49127.1]; HKW96_27995 (MtgA) [XFD49670.1]; HKW96_02170 [XFD52877.1]
GT73 (1): HKW96_27080 [XFD49492.1]
GT83 (1): HKW96_14545 (ArnT) [XFD52766.1]
GT104 (1): HKW96_20620 (EarP) [XFD52988.1]
GT119 (2): HKW96_26095 (RodA) [XFD53032.1]; HKW96_24190 (FtsW) [XFD48954.1]
GT121 (2): HKW96_14335 [XFD52729.1]; HKW96_02535 [XFD50507.1]
GTnc (2): HKW96_02515 [XFD50504.1]; HKW96_16285 [XFD47497.1]
PL5 (1): HKW96_04905 [XFD50943.1]
PL7 (1): HKW96_27625 [XFD49597.1]
CE4 (1): HKW96_21230 (PuuE) [XFD48400.1]
CE4+GH153 (1): HKW96_00905 (PgaB) [XFD50202.1]
CE9 (1): HKW96_05175 (NagA) [XFD50995.1]
CE11 (1): HKW96_24155 (LpxC) [XFD48947.1]
AA10 (2): HKW96_10100 [XFD51924.1]; HKW96_16160 [XFD47472.1]
AA10+CBM73 (1): HKW96_24675 (GbpA) [XFD49044.1]
CBM32+CBM5+CBM5 (1): HKW96_25885 [XFD49265.1]
CBM48+GH13 (3): HKW96_13780 (TreZ) [XFD52623.1]; HKW96_13705 (GlgB) [XFD52608.1]; HKW96_13760 (GlgX) [XFD52619.1]
CBM50 (4): HKW96_05775 [XFD51111.1]; HKW96_02720 [XFD52882.1]; HKW96_00110 [XFD50053.1]; HKW96_01515 (LysM) [XFD50315.1]
CBM92 (1): HKW96_10920 [XFD52076.1]

Name of this entry: Pseudomonas chlororaphis RP4.